Alternate Carbon Metabolism in Enterovibrio norvegicus DSM 15893
Subsystem of EMBL GEMs Enterovibrio norvegicus DSM 15893, a genome-scale metabolic model of Enterovibrio norvegicus DSM 15893. It holds 105 reactions and 99 genes.
The model file names no subsystems; reactions are grouped by the subsystem or pathway that their identifiers have in BiGG, VMH, KEGG or MetaCyc, so a group may be only a fragment of its pathway.

1. 5-dehydro-D-gluconate reductase, EC 1.1.1.69
   5-Dehydro-D-gluconate + H+ + NADPH <=> D-Gluconate + NADP+  (cytosol)
   Genes: BM082_RS20060 [WP_017016609_1]

2. Arabinose-5-phosphate isomerase, EC 5.3.1.13
   D-Ribulose 5-phosphate <=> D-Arabinose 5-phosphate  (cytosol)
   Genes: BM082_RS11905 [WP_074927035_1]

3. N-acetylmuramate 6-phosphate hydrolase, EC 4.2.1.126
   N-acetylmuramate 6-phosphate + H2O => N-Acetyl-D-glucosamine 6-phosphate + D-Lactate  (cytosol)
   Genes: murQ [WP_074927487_1]

4. N-acetylglucosamine-6-phosphate deacetylase, EC 3.5.1.25
   N-Acetyl-D-glucosamine 6-phosphate + H2O => Acetate + D-Glucosamine 6-phosphate  (cytosol)
   Genes: nagA [WP_017008810_1]

5. Glucosamine-6-phosphate deaminase, EC 3.5.99.6
   D-Glucosamine 6-phosphate + H2O => D-Fructose 6-phosphate + Ammonium  (cytosol)
   Genes: nagB [WP_074928573_1]

6. Mannose-6-phosphate isomerase, EC 5.3.1.8
   D-Mannose 6-phosphate <=> D-Fructose 6-phosphate  (cytosol)
   Genes: WP_074925875.1

7. Adenosine hydrolase, EC 3.2.2.8
   Adenosine + H2O => Adenine + D-Ribose  (cytosol)
   Genes: BM082_RS22205 [WP_017017400_1]

8. Ribokinase, EC 2.7.1.15
   ATP + D-Ribose => ADP + H+ + Alpha-D-Ribose 5-phosphate  (cytosol)
   Genes: BM082_RS03920 [WP_017010063_1] or rbsK [WP_074925935_1]

9. Phosphopentomutase, EC 5.4.2, 5.4.2.2, 5.4.2.7
   Alpha-D-Ribose 1-phosphate <=> Alpha-D-Ribose 5-phosphate  (cytosol)
   Genes: BM082_RS15760 [WP_017012556_1] or BM082_RS09130 [WP_017013210_1]

10. Alcohol dehydrogenase (methanol), EC 1.1.1.244
   Methanol + NAD+ <=> Formaldehyde + H+ + NADH  (cytosol)
   Genes: BM082_RS22560 [WP_074928724_1]

11. Alcohol dehydrogenase (glycerol), EC 1.1.1.72
   D-Glyceraldehyde + H+ + NADH <=> Glycerol + NAD+  (cytosol)
   Genes: BM082_RS11685 [WP_017011368_1] or BM082_RS03670 [WP_017015246_1] or BM082_RS15085 [WP_017016512_1]

12. Glycerol kinase, EC 2.7.1.30
   ATP + Glycerol => ADP + Glycerol 3-phosphate + H+  (cytosol)
   Genes: glpK [WP_017009567_1]

13. Glycerol-3-phosphate dehydrogenase (NADP), EC 1.1.1.94
   Glycerol 3-phosphate + NADP+ <=> Dihydroxyacetone phosphate + H+ + NADPH  (cytosol)
   Genes: gpsA [WP_074926736_1]

14. Alkaline phosphatase, EC 3.1.3.2
   Dihydroxyacetone phosphate + H2O => Dihydroxyacetone + Phosphate  (cytosol)
   Genes: BM082_RS11650 [WP_017016694_1]

15. Tagatose-bisphosphate aldolase, EC 4.1.2.40
   D-Tagatose 1,6-biphosphate <=> Dihydroxyacetone phosphate + Glyceraldehyde 3-phosphate  (cytosol)

16. Alcohol dehydrogenase (butanol), EC 1.1.1, 1.1.1.-
   NAD+ + Butanol <=> Butanal + H+ + NADH  (cytosol)
   Genes: BM082_RS15085 [WP_017016512_1] or BM082_RS22560 [WP_074928724_1]

17. Aldehyde dehydrogenase (phenylacetaldehyde, NAD), EC 1.2.1.5
   H2O + NAD+ + Phenylacetaldehyde <=> 2 H+ + NADH + Phenylacetic acid  (cytosol)
   Genes: BM082_RS23040 [WP_074928793_1]

18. Phenylacetate-CoA ligase, EC 6.2.1.30
   ATP + CoA + Phenylacetic acid => AMP + Phenylacetyl-CoA + Diphosphate  (cytosol)
   Genes: paaK [WP_017017516_1]

19. Ring 1,2-phenylacetyl-CoA epoxidase (NADPH)
   H+ + NADPH + O2 + Phenylacetyl-CoA => H2O + NADP+ + Ring 1,2-epoxyphenylacetyl-CoA  (cytosol)
   Genes: BM082_RS05240 [WP_074925603_1] and paaD [WP_074928009_1] and paaC [WP_074928011_1] and paaB [WP_074928013_1] and paaA [WP_074928016_1]

20. Ring 1,2-epoxyphenylacetyl-CoA isomerase (oxepin-CoA forming)
   Ring 1,2-epoxyphenylacetyl-CoA <=> 2-oxepin-2(3H)-ylideneacetyl-CoA  (cytosol)
   Genes: paaG [WP_017016755_1]

21. Oxepin-CoA hydrolase/ 3-oxo-5,6-dehydrosuberyl-CoA semialdehyde dehydrogenase (NADP+)
   2-oxepin-2(3H)-ylideneacetyl-CoA + 2 H2O + NADP+ => 3-oxo-5,6-dehydrosuberyl-CoA + 2 H+ + NADPH  (cytosol)
   Genes: paaZ [WP_074928018_1]

22. 3-oxo-5,6-dehydrosuberyl-CoA thiolase, EC 2.3.1.223
   3-oxo-5,6-dehydrosuberyl-CoA + CoA => 2,3-dehydroadipyl-CoA + Acetyl-CoA  (cytosol)
   Genes: pcaF [WP_017013044_1] and paaG [WP_017016755_1]

23. 2,3-dehydroadipyl-CoA hydratase, EC 4.2.1.17
   2,3-dehydroadipyl-CoA + H2O <=> (3S)-3-Hydroxyadipyl-CoA  (cytosol)
   Genes: fadJ [WP_017009407_1] or BM082_RS17710 [WP_017014545_1] or fadB [WP_017014629_1]

24. 3-hydroxyadipyl-CoA dehydrogenase (NAD+), EC 1.1.1.35
   (3S)-3-Hydroxyadipyl-CoA + NAD+ <=> H+ + NADH + 3-Oxoadipyl-CoA  (cytosol)

25. Acetyl-CoA:acetoacetyl-CoA transferase, EC 2.8.3.8
   Acetoacetate + Acetyl-CoA => Acetoacetyl-CoA + Acetate  (cytosol)
   Genes: BM082_RS23270 [WP_074928828_1] and BM082_RS23275 [WP_074928830_1]

26. Acetyl-CoA:butyrate-CoA transferase, EC 2.8.3.8
   Acetyl-CoA + Butyrate (n-C4:0) => Acetate + Butanoyl-CoA  (cytosol)
   Genes: BM082_RS23270 [WP_074928828_1] and BM082_RS23275 [WP_074928830_1]

27. Fatty acid oxidation (Butanoyl-CoA )
   Butanoyl-CoA + FAD + H2O + NAD+ => Acetoacetyl-CoA + FADH2 + H+ + NADH  (cytosol)
   Genes: fadE [WP_017014261_1] and fadB [WP_017014629_1]

28. Acetyl-CoA:hexanoate-CoA transferase, EC 2.8.3.8
   Acetyl-CoA + Hexanoate (n-C6:0) => Acetate + Hexanoyl-CoA (n-C6:0CoA)  (cytosol)
   Genes: BM082_RS23270 [WP_074928828_1] and BM082_RS23275 [WP_074928830_1]

29. Aldehyde dehydrogenase (propanal, NADP)
   H2O + NADP+ + Propanal => 2 H+ + NADPH + Propionate (n-C3:0)  (cytosol)
   Genes: exaC [WP_074927451_1]

30. Acetate-CoA ligase (ADP-forming), EC 6.2.1.13
   ATP + CoA + Propionate (n-C3:0) => ADP + Phosphate + Propanoyl-CoA  (cytosol)
   Genes: acs [WP_017007879_1]

31. 2-methylcitrate synthase, EC 2.3.3.5
   H2O + Oxaloacetate + Propanoyl-CoA => 2-Methylcitrate + CoA + H+  (cytosol)
   Genes: prpC [WP_074925722_1]

32. 2-methylcitrate dehydratase, EC 4.2.1.79
   2-Methylcitrate => Cis-2-Methylaconitate + H2O  (cytosol)
   Genes: BM082_RS05775 [WP_074925717_1]

33. 2-methylisocitrate dehydratase, EC 4.2.1.99
   Cis-2-Methylaconitate + H2O <=> Methylisocitrate  (cytosol)
   Genes: acnB [WP_074928467_1]

34. Methylisocitrate lyase, EC 4.1.3.30
   Methylisocitrate <=> Pyruvate + Succinate  (cytosol)
   Genes: prpB [WP_074925726_1]

35. 3-oxoacid CoA-transferase (Succinyl-CoA: 3-methylbutanoate)
   Succinyl-CoA + 3-Methylbutanoic acid <=> Succinate + Isovaleryl-CoA  (cytosol)

36. 4-methyl-2-oxopentaoate dehydrogenase (ferredoxin)
   4-Methyl-2-oxopentanoate + CoA + Ferredoxin (oxidized form 4:2) <=> CO2 + H+ + Isovaleryl-CoA + Ferredoxin (reduced form 4:2)  (cytosol)

37. Phosphate acetyltransferase, EC 2.3.1.8
   Phosphate + Propanoyl-CoA => CoA + Propanoyl phosphate  (cytosol)
   Genes: pta [WP_017008016_1] or pta [WP_017010614_1]

38. Propionate kinase, EC 2.7.2.15
   ADP + Propanoyl phosphate <=> ATP + Propionate (n-C3:0)  (cytosol)
   Genes: BM082_RS00395 [WP_074924812_1]

39. Altronate hydrolase, EC 4.2.1.7
   D-Altronate => 2-Dehydro-3-deoxy-D-gluconate + H2O  (cytosol)
   Genes: BM082_RS02460 [WP_017007648_1] or BM082_RS02455 [WP_017007649_1]

40. 2-dehydro-3-deoxygluconokinase, EC 2.7.1.45
   2-Dehydro-3-deoxy-D-gluconate + ATP => 2-Dehydro-3-deoxy-D-gluconate 6-phosphate + ADP + H+  (cytosol)
   Genes: kdgK [WP_074927352_1]

41. L-fucose isomerase, EC 5.3.1.3
   D Arabinose <=> D-Ribulose  (cytosol)
   Genes: WP_083417936.1

42. Arginine deiminase, EC 3.5.3.6
   L-Arginine + H2O => L-Citrulline + Ammonium  (cytosol)
   Genes: arcA [WP_017008654_1]

43. 3,5-cyclic-nucleotide phosphodiesterase
   H2O + Cyclic diguanosine monophosphate => H+ + 5-Phosphoguanylyl(3->5)guanosine  (cytosol)
   Genes: BM082_RS05060 [WP_017012430_1] or BM082_RS08540 [WP_017012676_1] or BM082_RS01430 [WP_017016203_1] or BM082_RS00050 [WP_074924774_1] or BM082_RS07110 [WP_074926168_1] or BM082_RS07115 [WP_074926172_1] or BM082_RS19540 [WP_074928285_1] or WP_083417919.1

44. Cytidine hydrolase, EC 3.2.2.8
   Cytidine + H2O => Cytosine + D-Ribose  (cytosol)
   Genes: BM082_RS22205 [WP_017017400_1]

45. 2,3-diaminopropionate amonnia lyase, EC 4.3.1.15
   2,3-diaminopropionate + H2O => 2 Ammonium + Pyruvate  (cytosol)
   Genes: BM082_RS06355 [WP_017010096_1]

46. Diacetylchitobiose-6-phosphate hydrolase
   Diacetylchitobiose-6-phosphate + H2O => N-Acetyl-D-glucosamine + N-Acetyl-D-glucosamine 6-phosphate  (cytosol)

47. 2,4-dihydroxyhept-2-ene-1,7-dioic acid aldolase, EC 4.1.2.52
   2,4-Dihydroxyhept-2-enedioate => Pyruvate + Succinic semialdehyde  (cytosol)

48. Deoxyribokinase, EC 2.7.1.15
   ATP + Deoxyribose => 2-Deoxy-D-ribose 5-phosphate + ADP + H+  (cytosol)
   Genes: BM082_RS03920 [WP_017010063_1]

49. Deoxyribose-phosphate aldolase, EC 4.1.2.4
   2-Deoxy-D-ribose 5-phosphate => Acetaldehyde + Glyceraldehyde 3-phosphate  (cytosol)
   Genes: deoC [WP_017010246_1]

50. Aldehyde dehydrogenase (acetaldehyde, NAD), EC 1.2.1.5
   Acetaldehyde + H2O + NAD+ => Acetate + 2 H+ + NADH  (cytosol)
   Genes: BM082_RS04530 [WP_074925454_1] or exaC [WP_074927451_1] or BM082_RS14965 [WP_074927546_1]

51. Aldehyde dehydrogenase (acetaldehyde, NADP), EC 1.2.1.5
   Acetaldehyde + H2O + NADP+ => Acetate + 2 H+ + NADPH  (cytosol)
   Genes: exaC [WP_074927451_1]

52. Phosphopentomutase 2 (deoxyribose), EC 5.4.2.7
   2-Deoxy-D-ribose 1-phosphate <=> 2-Deoxy-D-ribose 5-phosphate  (cytosol)
   Genes: BM082_RS15760 [WP_017012556_1]

53. D(-)-tartrate dehydratase, EC 4.2.1.81
   D-tartrate => H2O + Oxaloacetate  (cytosol)
   Genes: queD [WP_017011915_1]

54. Formyl-CoA Transferase, EC 2.8.3.16
   Formyl-CoA + Oxalate <=> Formate + Oxalyl-CoA  (cytosol)
   Genes: BM082_RS15070 [WP_017013949_1]

55. Fructose-1-phosphate kinase, EC 2.7.1.56
   ATP + D-Fructose 1-phosphate => ADP + D-Fructose 1,6-bisphosphate + H+  (cytosol)
   Genes: pfkB [WP_074928304_1]

56. Glycerol-2-phosphate phosphatase, EC 3.1.3.19
   Glycerol 2-phosphate + H2O => Glycerol + Phosphate  (cytosol)
   Genes: suhB [WP_017016682_1]

57. L-galactonate oxidoreductase, EC 1.1.1.
   L-Galactonate + NAD+ => H+ + NADH + D-Tagaturonate  (cytosol)
   Genes: BM082_RS02450 [WP_017007650_1]

58. Tagaturonate reductase, EC 1.1.1.58
   D-Altronate + NAD+ <=> H+ + NADH + D-Tagaturonate  (cytosol)

59. Aldose-1-epimerase, EC 5.1.3.3
   Beta D-Galactose => D-Galactose  (periplasm)
   Genes: galM [WP_017012865_1]

60. A-galactosidase (melibiose), EC 3.2.1.22
   H2O + Melibiose => D-Galactose + D-Glucose  (cytosol)
   Genes: WP_074926805.1

61. Galactokinase, EC 2.7.1.6
   ATP + D-Galactose <=> ADP + Alpha-D-Galactose 1-phosphate + H+  (cytosol)
   Genes: galK [WP_017017088_1]

62. UDPglucose--hexose-1-phosphate uridylyltransferase, EC 2.7.7.12
   Alpha-D-Galactose 1-phosphate + UDPglucose <=> D-Glucose 1-phosphate + UDPgalactose  (cytosol)
   Genes: BM082_RS14615 [WP_017009252_1]

63. Phosphoglucomutase, EC 5.4.2.5
   D-Glucose 1-phosphate <=> D-Glucose 6-phosphate  (cytosol)
   Genes: BM082_RS09130 [WP_017013210_1] or pgm [WP_074927237_1] or BM082_RS17305 [WP_074927936_1]

64. UDPglucose 4-epimerase, EC 5.1.3.2
   UDPglucose <=> UDPgalactose  (cytosol)
   Genes: BM082_RS05975 [WP_017012953_1] or BM082_RS07635 [WP_074926339_1] or BM082_RS07675 [WP_074926362_1] or galE [WP_074927374_1]

65. Galactitol-1-phosphate dehydrogenase, EC 1.1.1.251, 1.1.1.
   Galactitol 1-phosphate + NAD+ <=> H+ + NADH + D-Tagatose 6-phosphate  (cytosol)

66. Phosphofructokinase, EC 2.7.1.56
   ATP + D-Tagatose 6-phosphate => ADP + H+ + D-Tagatose 1,6-biphosphate  (cytosol)
   Genes: pfkA [WP_017009551_1] or pfkB [WP_074928304_1]

67. Hexokinase (D-mannose:ATP), EC 2.7.1.7
   ATP + D-Mannose => ADP + H+ + D-Mannose 6-phosphate  (cytosol)

68. Phosphomannomutase, EC 5.4.2.8
   D-Mannose 1-phosphate <=> D-Mannose 6-phosphate  (cytosol)
   Genes: BM082_RS09130 [WP_017013210_1]

69. Hydroxypyruvate isomerase, EC 5.3.1.22
   Hydroxypyruvate <=> 2-Hydroxy-3-oxopropanoate  (cytosol)
   Genes: hyi [WP_074925556_1]

70. Tartronate semialdehyde reductase, EC 1.1.1.60
   2-Hydroxy-3-oxopropanoate + H+ + NADH <=> (R)-Glycerate + NAD+  (cytosol)
   Genes: BM082_RS04965 [WP_074925553_1]

71. Hydroxypyruvate reductase (NADH), EC 1.1.1.81
   H+ + Hydroxypyruvate + NADH => (R)-Glycerate + NAD+  (cytosol)
   Genes: BM082_RS17580 [WP_017013364_1] or BM082_RS18210 [WP_074928068_1]

72. Hydroxypyruvate reductase (NADPH), EC 1.1.1.81
   H+ + Hydroxypyruvate + NADPH => (R)-Glycerate + NADP+  (cytosol)
   Genes: BM082_RS18210 [WP_074928068_1]

73. Ketoinositol reductase
   Myo-Inositol + NADP+ <=> H+ + NADPH + 2-Inosose  (cytosol)
   Genes: iolG [WP_017013896_1]

74. B-galactosidase, EC 3.2.1.23
   H2O + Lactose => D-Galactose + D-Glucose  (cytosol)
   Genes: BM082_RS09975 [WP_017015156_1] or BM082_RS06180 [WP_074925883_1]

75. B-galactosidase, EC 3.2.1.23
   H2O + Lactose => D-Galactose + D-Glucose  (periplasm)
   Genes: BM082_RS06180 [WP_074925883_1]

76. Lactaldehyde dehydrogenase, EC 1.2.1.22
   H2O + L-Lactaldehyde + NAD+ => 2 H+ + L-Lactate + NADH  (cytosol)
   Genes: adhE [WP_074928480_1]

77. Lacaldehyde reductase (S-propane-1,2-diol forming), EC 1.1.1.77
   H+ + L-Lactaldehyde + NADH <=> (S)-Propane-1,2-diol + NAD+  (cytosol)
   Genes: BM082_RS15085 [WP_017016512_1]

78. 2-O-alpha-mannosyl-6-phosphate-D-glycerate hydrolase, EC 3.2.1.170
   H2O + 2(alpha-D-Mannosyl-6-phosphate)-D-glycerate => (R)-Glycerate + D-Mannose 6-phosphate  (cytosol)
   Genes: BM082_RS16670 [WP_074927823_1]

79. Maltodextrin glucosidase (maltoheptaose), EC 3.2.1.20
   H2O + Maltoheptaose => D-Glucose + Maltohexaose  (cytosol)
   Genes: BM082_RS19450 [WP_074928267_1]

80. Maltodextrin glucosidase (maltohexaose), EC 3.2.1.20
   H2O + Maltohexaose => D-Glucose + Maltopentaose  (cytosol)
   Genes: BM082_RS19450 [WP_074928267_1]

81. Maltodextrin glucosidase (maltopentaose), EC 3.2.1.74
   H2O + Maltopentaose => D-Glucose + Maltotetraose  (cytosol)
   Genes: BM082_RS19450 [WP_074928267_1]

82. Maltodextrin glucosidase (maltotetraose)
   H2O + Maltotetraose => D-Glucose + Maltotriose  (cytosol)
   Genes: BM082_RS19450 [WP_074928267_1]

83. Maltodextrin glucosidase (maltotriose), EC 3.2.1.20
   H2O + Maltotriose => D-Glucose + Maltose  (cytosol)
   Genes: BM082_RS19450 [WP_074928267_1]

84. Maltose trehalose isomerase, EC 5.4.99.16
   Trehalose <=> Maltose  (cytosol)

85. 2-Oxobutanoate formate lyase, EC 2.3.1.54
   2-Oxobutanoate + CoA => Formate + Propanoyl-CoA  (cytosol)
   Genes: pflB [WP_017017120_1] or grcA [WP_017017241_1] or (pflB [WP_017017120_1] and pflA [WP_074926550_1]) or (pflB [WP_017017120_1] and grcA [WP_017017241_1] and pflA [WP_074926550_1])

86. Phosphoglycolate phosphatase, EC 3.1.3.18
   2-Phosphoglycolate + H2O => Glycolate + Phosphate  (cytosol)
   Genes: hxpB [WP_017017675_1] or BM082_RS09270 [WP_074926699_1]

87. Sucrose hydrolyzing enzyme, EC 3.2.1.48
   H2O + Sucrose => D-Fructose + D-Glucose  (cytosol)
   Genes: BM082_RS19450 [WP_074928267_1]

88. Hexokinase (D-fructose:ATP), EC 2.7.1.4
   ATP + D-Fructose => ADP + D-Fructose 6-phosphate + H+  (cytosol)
   Genes: mak [WP_017015192_1]

89. Taurine dioxygenase, EC 1.14.11.17
   2-Oxoglutarate + O2 + Taurine => Aminoacetaldehyde + CO2 + H+ + Sulfite + Succinate  (cytosol)
   Genes: BM082_RS12580 [WP_017015750_1]

90. Trehalose-6-phosphate hydrolase, EC 3.2.1.93
   H2O + Alpha,alpha'-Trehalose 6-phosphate => D-Glucose 6-phosphate + D-Glucose  (cytosol)
   Genes: BM082_RS19435 [WP_074928261_1] or BM082_RS19450 [WP_074928267_1]

91. UDP-N-acetyl-D-galactosamine pyrophosphohydrolase (periplasm), EC 3.6.1.45
   H2O + UDP-N-acetyl-D-galactosamine => N-Acetyl-D-galactosamine 1-phosphate + 2 H+ + UMP  (periplasm)
   Genes: ushA [WP_074927755_1]

92. UDP-N-acetyl-D-glucosamine pyrophosphohydrolase (periplasm), EC 3.6.1.45
   H2O + UDP-N-acetyl-D-glucosamine => N-Acetyl-D-glucosamine 1-phosphate + 2 H+ + UMP  (periplasm)
   Genes: ushA [WP_074927755_1]

93. UDPgalactose pyrophosphohydrolase, EC 3.6.1.45
   H2O + UDPgalactose => Alpha-D-Galactose 1-phosphate + 2 H+ + UMP  (periplasm)
   Genes: ushA [WP_074927755_1]

94. UDPglucose pyrophosphohydrolase, EC 3.6.1.9
   H2O + UDPglucose => D-Glucose 1-phosphate + 2 H+ + UMP  (periplasm)
   Genes: ushA [WP_074927755_1]

95. UDP-D-glucuronate pyrophosphohydrolase (periplasm)
   H2O + UDP-D-glucuronate => D-Glucuronate 1-phosphate + 2 H+ + UMP  (periplasm)
   Genes: ushA [WP_074927755_1]

96. Uridine hydrolase, EC 3.2.2.3
   H2O + Uridine => D-Ribose + Uracil  (cytosol)
   Genes: BM082_RS22205 [WP_017017400_1]

97. Xylose isomerase, EC 5.3.1.5
   D-Xylose <=> D-Xylulose  (cytosol)

98. Xylulokinase, EC 2.7.1.17
   ATP + D-Xylulose => ADP + H+ + D-Xylulose 5-phosphate  (cytosol)
   Genes: xylB [WP_074926839_1]

99. L-ribulose-phosphate 4-epimerase, EC 5.1.3.4
   L-Ribulose 5-phosphate <=> D-Xylulose 5-phosphate  (cytosol)
   Genes: WP_074925281.1

100. L-xylulokinase, EC 2.7.1.53
   ATP + L-Xylulose => ADP + H+ + L-Xylulose 5-phosphate  (cytosol)

101. L-xylulose 5-phosphate 3-epimerase, EC 5.1.3.22
   L-Xylulose 5-phosphate => L-Ribulose 5-phosphate  (cytosol)

102. Gamma-glutamyl-gamma aminobutyric acid dehydrogenase, EC 1.2.1.-
   Gamma-glutamyl-gamma-butyraldehyde + H2O + NADP+ <=> Gamma-glutamyl-gamma aminobutyric acid + 2 H+ + NADPH  (cytosol)

103. Gamma-glutamyl-gamma-aminobutyric acid hydrolase, EC 3.5.1.94
   Gamma-glutamyl-gamma aminobutyric acid + H2O => 4-Aminobutanoate + L-Glutamate  (cytosol)
   Genes: BM082_RS12750 [WP_017008903_1]

104. Gamma glutamyl putrescine synthase, EC 6.3.1.11
   ATP + L-Glutamate + Putrescine => ADP + Gamma-glutamyl-putrescine + H+ + Phosphate  (cytosol)
   Genes: BM082_RS12755 [WP_074927162_1]

105. Gamma glutamyl putrescine oxidase
   Gamma-glutamyl-putrescine + H2O + O2 => Gamma-glutamyl-gamma-butyraldehyde + Hydrogen peroxide + Ammonium  (cytosol)
   Genes: BM082_RS12715 [WP_017008910_1]